Galactose Metabolism (SMP0401463)

Organism: Escherichia coli (strain UTI89 / UPEC)
Category: Metabolite Pathway / Metabolic
Propagated by homology from SMP0000841

Summary:
Galactose can be synthesized through two pathways: melibiose degradation involving an alpha galactosidase and lactose degradation involving a beta galactosidase. Melibiose is first transported inside the cell through the melibiose:Li+/Na+/H+ symporter. Once inside the cell, melibiose is degraded through alpha galactosidase into an alpha-D-galactose and a beta-D-glucose. The beta-D-glucose is phosphorylated by a glucokinase to produce a beta-D-glucose-6-phosphate which can spontaneously be turned into a alpha D glucose 6 phosphate. This alpha D-glucose-6-phosphate is metabolized into a glucose -1-phosphate through a phosphoglucomutase-1. The glucose -1-phosphate is transformed into a uridine diphosphate glucose through UTP--glucose-1-phosphate uridylyltransferase. The product, uridine diphosphate glucose, can undergo a reversible reaction in which it can be turned into uridine diphosphategalactose through an UDP-glucose 4-epimerase. Galactose can also be produced by lactose degradation involving a lactose permease to uptake lactose from the environment and a beta-galactosidase to turn lactose into Beta-D-galactose. Beta-D-galactose can also be uptaken from the environment through a galactose proton symporter. Galactose is degraded through the following process: Beta-D-galactose is introduced into the cytoplasm through a galactose proton symporter, or it can be synthesized from an alpha lactose that is introduced into the cytoplasm through a lactose permease. Alpha lactose interacts with water through a beta-galactosidase resulting in a beta-D-glucose and beta-D-galactose. Beta-D-galactose is isomerized into D-galactose. D-Galactose undergoes phosphorylation through a galactokinase, hence producing galactose 1 phosphate. On the other side of the pathway, a gluose-1-phosphate (product of the interaction of alpha-D-glucose 6-phosphate with a phosphoglucomutase resulting in a alpha-D-glucose-1-phosphate, an isomer of Glucose 1-phosphate, or an isomer of Beta-D-glucose 1-phosphate) interacts with UTP and a hydrogen ion in order to produce a uridine diphosphate glucose. This is followed by the interaction of galactose-1-phosphate with an established amount of uridine diphosphate glucose through a galactose-1-phosphate uridylyltransferase, which in turn output a glucose-1-phosphate and a uridine diphosphate galactose. The glucose -1-phosphate is transformed into a uridine diphosphate glucose through UTP--glucose-1-phosphate uridylyltransferase. The product, uridine diphosphate glucose, can undergo a reversible reaction in which it can be turned into uridine diphosphategalactose through an UDP-glucose 4-epimerase, and so the cycle can keep going as long as more lactose or galactose is imported into the cell

Reactions among these elements:
1. α-Lactose + Water => 2 D-Galactose; enzyme: Beta-galactosidase
2. β-D-glucose 1-phosphate + Uridine triphosphate + Hydrogen Ion => Uridine diphosphate glucose + Pyrophosphate; enzyme: UTP--glucose-1-phosphate uridylyltransferase
3. α-D-Glucose <=> β-D-Glucose
4. β-D-glucose 1-phosphate => α-D-glucose-1-phosphate
5. α-D-glucose-1-phosphate + Uridine triphosphate + Hydrogen Ion => Pyrophosphate + Uridine diphosphate glucose; enzyme: UTP--glucose-1-phosphate uridylyltransferase
6. β-D-Glucose 6-phosphate => Glucose 6-phosphate
7. Glucose 6-phosphate <=> α-D-glucose-1-phosphate; enzyme: phosphoglucomutase

Compounds and other labels in the diagram:
D-Galactose; Galactose 1-phosphate; Gluconeogenesis; Glucose 6-phosphate; Hydrogen Ion; L-Malic acid; Lithium; Melibiose; Protein; Uridine diphosphategalactose; Uridine diphosphate glucose; Uridine triphosphate; α-D-Glucose; α-D-glucose-1-phosphate; α-Lactose; β-D-Galactose; β-D-Glucose; β-D-glucose 1-phosphate; β-D-Glucose 6-phosphate